# Chromatin organisation > DNA methylation > ROS1-mediated DNA demethylation > methylcytosine-specific DNA glycosylase (ROS1)

Organism: Zea mays
Source: MapMan bin assignment (PLAZA 5.0)

Genes assigned to this bin (4):
- LOC100280151 (uncharacterized LOC100280151)
- LOC100382817 (uncharacterized LOC100382817)
- LOC103630409 (Protein ROS1)
- LOC109939959 (protein ROS1A)

Identifier: 12.5.3.1
Parent bin: Chromatin organisation > DNA methylation > ROS1-mediated DNA demethylation
